Pathway: Lysine biosynthesis - Methanosarcina mangrovi
KEGG pathway mmaj00300
Organism: Methanosarcina mangrovi (Prokaryotes > Archaea > Methanobacteriota > Methanosarcina)
The steps and any description are KEGG's general ones. This genome's genes are matched to them by orthology.
Only part of this genome's gene assignments is listed here.
Class: Metabolism > Amino acid metabolism

[Reactions]
  4-Phospho-L-aspartate => L-Aspartate 4-semialdehyde. L-Aspartate 4-semialdehyde + Orthophosphate + NADP+ <=> 4-Phospho-L-aspartate + NADPH + H+ (R02291, EC 1.2.1.11). Catalysed by aspartate-semialdehyde dehydrogenase: asd (ACSAZL_18660).
  (2S,4S)-4-Hydroxy-2,3,4,5-tetrahydrodipicolinate => 2,3,4,5-Tetrahydrodipicolinate. 2,3,4,5-Tetrahydrodipicolinate + NAD+ + H2O <=> (2S,4S)-4-Hydroxy-2,3,4,5-tetrahydrodipicolinate + NADH + H+ (R04198, EC 1.17.1.8). Catalysed by 4-hydroxy-tetrahydrodipicolinate reductase: dapB (ACSAZL_21470).
  (2S,4S)-4-Hydroxy-2,3,4,5-tetrahydrodipicolinate => 2,3,4,5-Tetrahydrodipicolinate. 2,3,4,5-Tetrahydrodipicolinate + NADP+ + H2O <=> (2S,4S)-4-Hydroxy-2,3,4,5-tetrahydrodipicolinate + NADPH + H+ (R04199, EC 1.17.1.8). Catalysed by 4-hydroxy-tetrahydrodipicolinate reductase: dapB.
